A KEGG organism pathway
Organism: Rhodococcus pseudokoreensis (Prokaryotes > Bacteria > Actinomycetota > Rhodococcus)
Derived from the reference map by orthology, which does not show that the pathway is active here.

Interactions and regulation (reference wiring, genes placed by orthology)
* JWS13_22555 [lpxA] activates KDO2-lipid A.

Genes
* JWS13_13675: N-acetylmuramoyl-L-alanine amidase [K01448; EC 3.5.1.28]
* JWS13_25155: peptidoglycan-binding protein [K01448; EC 3.5.1.28]
* JWS13_11295: trypsin-like peptidase domain-containing protein [K04771; EC 3.4.21.107]
* JWS13_24980: peptidylprolyl isomerase [K03767; EC 5.2.1.8]
* JWS13_22555: acyl-ACP--UDP-N-acetylglucosamine O-acyltransferase [K00677; EC 2.3.1.129]

The pathway described above: Cationic antimicrobial peptide (CAMP) resistance - Rhodococcus pseudokoreensis
KEGG pathway rpsk01503
Class: Human Diseases > Drug resistance: antimicrobial
